IgSF CAM signaling - Cardinium endosymbiont cEper1 of Encarsia pergandiella
KEGG pathway che04517
Organism: Cardinium endosymbiont cEper1 of Encarsia pergandiella (Prokaryotes > Bacteria > Bacteroidota > Cardinium)
The steps and any description are KEGG's general ones. This genome's genes are matched to them by orthology.

Genes
CAHE_0010: WH2 domain containing protein [K23612]
